FMN biosynthesis in Leucobacter massiliensis

Class: Cofactor biosynthesis. Proteins placed by automatic annotation (unreviewed entries).

Sub-pathway: FMN from riboflavin (ATP route)
Step 1 of 1: riboflavin kinase (EC 2.7.1.26); FAD synthase (EC 2.7.7.2). Genes: B4915_12520 (A0A2S9QKW2)
  riboflavin + ATP = FMN + ADP + H(+) [RHEA:14357]
  FMN + ATP + H(+) = FAD + diphosphate [RHEA:17237]
